# Galactose metabolism - Bifidobacterium indicum
KEGG pathway bii00052
Organism: Bifidobacterium indicum (Prokaryotes > Bacteria > Actinomycetota > Bifidobacterium)
Genes are placed on KEGG's reference pathway by orthology. The organism may not use every step.
Class: Metabolism > Carbohydrate metabolism

## Galactose degradation, Leloir pathway, galactose => alpha-D-glucose-1P (module M00632, complete in this genome)
1. D-Galactose <=> alpha-D-Galactose (R10619, EC 5.1.3.3). Catalysed by aldose 1-epimerase: BINDI_0421.
2. alpha-D-Galactose => alpha-D-Galactose 1-phosphate. ATP + alpha-D-Galactose <=> ADP + alpha-D-Galactose 1-phosphate (R01092, EC 2.7.1.6). Catalysed by galactokinase: BINDI_0279.
3. alpha-D-Galactose 1-phosphate + UDP-glucose <=> UDP-alpha-D-galactose + D-Glucose 1-phosphate. UDP-glucose + alpha-D-Galactose 1-phosphate <=> D-Glucose 1-phosphate + UDP-alpha-D-galactose (R00955, EC 2.7.7.12). Catalysed by UDPglucose--hexose-1-phosphate uridylyltransferase: BINDI_0278.
4. UDP-alpha-D-galactose <=> UDP-glucose. UDP-glucose <=> UDP-alpha-D-galactose (R00291, EC 5.1.3.2). Catalysed by UDP-glucose 4-epimerase: BINDI_1014.

## Further reactions
  UDP-alpha-D-galactose <=> UDP-alpha-D-galactofuranose (R00505, EC 5.4.99.9). Catalysed by UDP-galactopyranose mutase: BINDI_1248.
  Galactan => D-Galactose. Galactan + H2O <=> D-Galactose + Galactan (R01105, EC 3.2.1.23). Catalysed by beta-galactosidase: BINDI_0968, BINDI_0333.
  alpha-D-Galactosyl-(1->3)-1D-myo-inositol <=> D-Galactose + myo-Inositol. alpha-D-Galactosyl-(1->3)-1D-myo-inositol + H2O <=> myo-Inositol + D-Galactose (R01194, EC 3.2.1.22). Catalysed by alpha-galactosidase: BINDI_0028, BINDI_0029.
  Raffinose => Sucrose. Raffinose + H2O <=> D-Galactose + Sucrose (R01103, EC 3.2.1.22). Catalysed by alpha-galactosidase: BINDI_0028, BINDI_0029.
  Sucrose => D-Glucose + D-Fructose. Sucrose + H2O <=> D-Fructose + D-Glucose (R00801, EC 3.2.1.10, 3.2.1.20, 3.2.1.26). Catalysed by oligo-1,6-glucosidase: BINDI_0070; alpha-glucosidase: BINDI_0090; beta-fructofuranosidase: BINDI_0361.
  Raffinose => Melibiose. Raffinose + H2O <=> Melibiose + D-Fructose (R02410, EC 3.2.1.26). Catalysed by beta-fructofuranosidase: BINDI_0361.
  Melibiose => D-Galactose + D-Glucose. Melibiose + H2O <=> D-Galactose + D-Glucose (R01101, EC 3.2.1.22). Catalysed by alpha-galactosidase: BINDI_0028, BINDI_0029.
  Stachyose => D-Galactose + Raffinose. Stachyose + H2O <=> Raffinose + D-Galactose (R03634, EC 3.2.1.22). Catalysed by alpha-galactosidase: BINDI_0028, BINDI_0029.
  Stachyose => D-Gal alpha 1->6D-Gal alpha 1->6D-Glucose. Stachyose + H2O <=> D-Gal alpha 1->6D-Gal alpha 1->6D-Glucose + D-Fructose (R03635, EC 3.2.1.26). Catalysed by beta-fructofuranosidase: BINDI_0361.
  D-Gal alpha 1->6D-Gal alpha 1->6D-Glucose => Melibiose + D-Galactose. D-Gal alpha 1->6D-Gal alpha 1->6D-Glucose + H2O <=> D-Galactose + Melibiose (R05549, EC 3.2.1.22). Catalysed by alpha-galactosidase: BINDI_0028, BINDI_0029.
  D-Glucose 1-phosphate <=> UDP-glucose. UTP + D-Glucose 1-phosphate <=> Diphosphate + UDP-glucose (R00289, EC 2.7.7.9). Catalysed by UTP--glucose-1-phosphate uridylyltransferase: BINDI_0586.
  D-Glucose 1-phosphate <=> alpha-D-Glucose 6-phosphate (R00959, EC 5.4.2.2). Catalysed by phosphoglucomutase: BINDI_1048.
  3-beta-D-Galactosyl-sn-glycerol <=> Glycerol + D-Galactose. 3-beta-D-Galactosyl-sn-glycerol + H2O <=> D-Galactose + Glycerol (R01104, EC 3.2.1.22). Catalysed by alpha-galactosidase: BINDI_0028, BINDI_0029.
  Epimelibiose <=> D-Mannose + D-Galactose. Epimelibiose + H2O <=> D-Mannose + D-Galactose (R01329, EC 3.2.1.22). Catalysed by alpha-galactosidase: BINDI_0028, BINDI_0029.
  Melibiitol <=> D-Sorbitol + D-Galactose. Melibiitol + H2O <=> D-Sorbitol + D-Galactose (R02926, EC 3.2.1.22). Catalysed by alpha-galactosidase: BINDI_0028, BINDI_0029.

## Modules complete in this genome
  Galactose degradation, Leloir pathway, galactose => alpha-D-glucose-1P (M00632)
  UDP-Gal biosynthesis, Gal => UDP-Gal (M00554)
  UDP-Galf biosynthesis, UDP-Glc => UDP-Galf (M01004)
